Organism: Beta vulgaris subsp. vulgaris
Source: MapMan bin assignment (MapMan store resource 534)

COMPASS trimethylation complex (5):
bv4_073080_kuxh, bv4_074580_axws, bv5_119310_qxjp, bv6_130730_hurd, bv7_177900_udmo

Class-I methyltransferase activities (17):
bv1_005630_rhpo, bv2_034770_fpfd, bv3_050070_qrzy, bv3_060630_hyww, bv3_067780_ufkr, bv3_068110_moeg, bv4_079480_giui, bv4_092100_frfe, bv5_106820_tofq, bv5_119820_ccso, bv5_121850_runy, bv5_124300_wtsz, bv7_163140_mwrf, bv8_195960_gjkj, bv8_198500_ucha, bv9_211480_fzxu, bv_000090_zxxr

Class-II methyltransferase (4):
bv1_010180_afsd, bv1_012020_ohmh, bv8_191770_qmen, bv3_059570_wfjx

Class-III methyltransferase (5):
bv1_003150_rgik, bv3_052080_cote, bv5_112470_crtx, bv9_207620_smtw, bv9_212590_qxzj

Class-IV methyltransferase (2):
bv6_133010_cjnn, bv3_051490_hzom

Class-V methyltransferase (4):
bv4_077490_tjny, bv5_109740_tzuk, bv6_138130_erxo, bv7_166750_kyyt

Class-VI methyltransferase (7):
bv1_000260_ourr, bv1_018130_kfwa, bv1_018190_xqhm, bv4_085490_cohu, bv6_153530_penn, bv_005340_fsgj, bv_023010_iood

H3K9 (9):
bv1_017910_wphf bv3_054660_gkzm bv3_062010_gjrj bv3_062020_upng bv4_080080_eydc bv5_105190_wuwu bv5_122580_riwu bv6_149670_iqkq bv6_151810_npjt

H3K36 (5):
bv1_010180_afsd bv3_060360_gwzg bv4_071730_jjxm bv6_141460_fcad bv6_149740_rwgu

MapMan bin: Chromatin organisation > post-translational histone modification > histone methylation > lysine methylation
Identifier: 12.3.1.1
Parent bin: Chromatin organisation > post-translational histone modification > histone methylation
Child terms with annotated genes: Chromatin organisation > post-translational histone modification > histone methylation > lysine methylation > COMPASS histone trimethylation complex (5); Chromatin organisation > post-translational histone modification > histone methylation > lysine methylation > class-I histone methyltransferase activities (17); Chromatin organisation > post-translational histone modification > histone methylation > lysine methylation > class-II histone methyltransferase (ASH) (4); Chromatin organisation > post-translational histone modification > histone methylation > lysine methylation > class-III histone methyltransferase (Trx) (5); Chromatin organisation > post-translational histone modification > histone methylation > lysine methylation > class-IV histone methyltransferase (ATXR5/6) (2); Chromatin organisation > post-translational histone modification > histone methylation > lysine methylation > class-V histone methyltransferase (Suv) (4); Chromatin organisation > post-translational histone modification > histone methylation > lysine methylation > class-VI histone methyltransferase (SMYD) (7); Chromatin organisation > post-translational histone modification > histone methylation > lysine methylation > histone H3K9 methylation (9); Chromatin organisation > post-translational histone modification > histone methylation > lysine methylation > histone H3K36 methylation (5)
